L-arginine biosynthesis in Aliidiomarina shirensis

Class: Amino-acid biosynthesis. Proteins placed by automatic annotation (unreviewed entries).

Sub-pathway: N(2)-acetyl-L-ornithine from L-glutamate
Step 3 of 4: N-acetyl-gamma-glutamyl-phosphate reductase (EC 1.2.1.38). Genes: argC (CWE13_01710, A0A432WX77)
  N-acetyl-L-glutamate 5-semialdehyde + phosphate + NADP(+) = N-acetyl-L-glutamyl 5-phosphate + NADPH + H(+) [RHEA:21588]
Step 4 of 4: acetylornithine transaminase (EC 2.6.1.11). Genes: argD (CWE13_07710, A0A432WSJ0)
  N(2)-acetyl-L-ornithine + 2-oxoglutarate = N-acetyl-L-glutamate 5-semialdehyde + L-glutamate [RHEA:18049]

Sub-pathway: carbamoyl phosphate from bicarbonate
Step 1 of 1: carbamoyl-phosphate synthase (glutamine-hydrolyzing) (EC 6.3.5.5). Genes: carA (CWE13_03700, A0A432WYE4)
  hydrogencarbonate + L-glutamine + 2 ATP + H2O = carbamoyl phosphate + L-glutamate + 2 ADP + phosphate + 2 H(+) [RHEA:18633]
  L-glutamine + H2O = L-glutamate + NH4(+) [RHEA:15889]
Step 1 of 1: carbamoyl-phosphate synthase (glutamine-hydrolyzing) (EC 6.3.5.5); carbamoyl-phosphate synthase (ammonia) (EC 6.3.4.16). Genes: carB (CWE13_03695, A0A432WY77)
  hydrogencarbonate + L-glutamine + 2 ATP + H2O = carbamoyl phosphate + L-glutamate + 2 ADP + phosphate + 2 H(+) [RHEA:18633]
  hydrogencarbonate + NH4(+) + 2 ATP = carbamoyl phosphate + 2 ADP + phosphate + 2 H(+) [RHEA:18029]

Sub-pathway: L-arginine from L-ornithine and carbamoyl phosphate
Step 2 of 3: argininosuccinate synthase (EC 6.3.4.5). Genes: argG (CWE13_01700, A0A432WX74)
  L-citrulline + L-aspartate + ATP = 2-(N(omega)-L-arginino)succinate + AMP + diphosphate + H(+) [RHEA:10932]
Step 3 of 3: argininosuccinate lyase (EC 4.3.2.1); amino-acid N-acetyltransferase (EC 2.3.1.1). Genes: argH (CWE13_01695, A0A432WXB0)
  2-(N(omega)-L-arginino)succinate = fumarate + L-arginine [RHEA:24020]
  L-glutamate + acetyl-CoA = N-acetyl-L-glutamate + CoA + H(+) [RHEA:24292]

Not placed at a step:
Other members. Genes: argR (CWE13_05835, A0A432WUN3)
